Pathway: Taurine and hypotaurine metabolism - Spiroplasma melliferum
KEGG pathway smei00430
Organism: Spiroplasma melliferum (Prokaryotes > Bacteria > Mycoplasmatota > Spiroplasma)
The steps and any description are KEGG's general ones. This genome's genes are matched to them by orthology.
Only part of this genome's gene assignments is listed here.
Class: Metabolism > Metabolism of other amino acids

[Reactions]
  Acetyl-CoA <=> Acetyl phosphate. Acetyl-CoA + Orthophosphate <=> CoA + Acetyl phosphate (R00230, EC 2.3.1.8). Catalysed by phosphate acetyltransferase: SRED_002740.

[Modules complete in this genome]
  Phosphate acetyltransferase-acetate kinase pathway, acetyl-CoA => acetate (M00579)
